Organism: Avicennia marina
Source: MapMan bin assignment (PLAZA 5.0)

Genes assigned to this bin (1):
- MSTRG.27507

MapMan bin: Multi-process regulation > Programmed Cell Death (PCD) system > CPR5-CKI signalling pathway > cyclin-dependent kinase inhibitor (SIM)
Identifier: 27.2.9.2
Parent bin: Multi-process regulation > Programmed Cell Death (PCD) system > CPR5-CKI signalling pathway
